Organism: Rattus norvegicus (translated from human by orthology)

Regulation collected from pathway and interaction resources:
A6HC66 activates [this gene product] [HPRD, Wang; PMID 12778114]
A6K6Z2 activates [this gene product] [ACSN, KEGG; PMID 18158893]
Mapk1 activates [this gene product] [PhosphoSite, REACH, SIGNOR, Sparser; PMID 23082118]
Signalling regulators without a cited paper, each activates [this gene product]: Arnt, Elk1, Epas1 [Wang]
A6HC66 induces transcription of [this gene product] [ExTRI, JASPAR, PAZAR, TFe, DoRothEA confidence A; PMID 17022961, 17499866, 18158893]
Epas1 induces transcription of [this gene product] [ExTRI, PAZAR, ReMap, DoRothEA confidence B; PMID 17804822, 19035510, 20061373]
A0A0G2JSI8 induces transcription of [this gene product] [DoRothEA-A, DoRothEA-reviews, HTRIdb, RegNetwork, TRED, DoRothEA confidence A; PMID 17721441, 20610535]
A6K6Z2 induces transcription of [this gene product] [ARACNe-GTEx, ExTRI, SIGNOR, TFactS, DoRothEA confidence A; PMID 17353275, 18158893]
Nr5a1 (Steroidogenic factor 1) induces transcription of [this gene product] [ExTRI, TRRUST, DoRothEA confidence D; PMID 18984668, 19457926]
A6K7B1 induces transcription of [this gene product] [ENCODE-proximal, Pavlidis2021; PMID 26093302]
Arnt regulates transcription of [this gene product] [PAZAR; PMID 9887100]
Elk1 (ETS domain-containing protein Elk-1) induces transcription of [this gene product] [DoRothEA-reviews, TRRUST, DoRothEA confidence A; PMID 16740701]
Foxp3 regulates transcription of [this gene product] [HTRIdb; PMID 20554955]
Hdac9 represses transcription of [this gene product] [TRRUST; PMID 18054336]
Vezf1 represses transcription of [this gene product] [SIGNOR; PMID 29794136]
Binding partners, no direction known: A6JTC6 [HPRD, SPIKE; PMID 10593900]; Bnip3l [KEGG]; Ep300 [HINT, HPRD, Lit-BM-17, SPIKE; PMID 10593900, 11744733, 12586840, 12778114, 15154850, 22075993, 25956243, 9887100, 26496610, 17145710]; Hnf4a [Lit-BM-17, SPIKE; PMID 17932483]; Tfap2a [HINT, HPRD, Lit-BM-17, SPIKE; PMID 11744733, 12586840, 17145710]; Tfap2b [HINT, Lit-BM-17, SPIKE; PMID 11744733, 12586840, 17145710]; Tfap2c [HINT, HPRD, Lit-BM-17, SPIKE; PMID 11744733, 12586840, 17145710]

Target: Cited2
Identifier: A0A0G2K7N2